Selenocompound metabolism - Butyrivibrio hungatei
KEGG pathway bhu00450
Organism: Butyrivibrio hungatei (Prokaryotes > Bacteria > Clostridia > Butyrivibrio)
Genes are placed on KEGG's reference pathway by orthology. The organism may not use every step.
Class: Metabolism > Metabolism of other amino acids

Reactions:
- L-Selenocysteine => L-Alanine + Hydrogen selenide. L-Selenocysteine + Reduced acceptor <=> Hydrogen selenide + L-Alanine + Acceptor (R03599, EC 4.4.1.16). Catalysed by cysteine desulfurase / selenocysteine lyase: bhn_I0048.
- L-Selenocystathionine => Selenohomocysteine. L-Selenocystathionine + H2O <=> Selenohomocysteine + Ammonia + Pyruvate (R04941, EC 4.4.1.13). Catalysed by cysteine-S-conjugate beta-lyase: bhn_III052.
- Selenohomocysteine => L-Selenomethionine. Selenohomocysteine + 5-Methyltetrahydropteroyltri-L-glutamate <=> L-Selenomethionine + Tetrahydropteroyltri-L-glutamate (R09365, EC 2.1.1.13). Catalysed by 5-methyltetrahydrofolate--homocysteine methyltransferase: bhn_I1565.
- L-Selenomethionine => Selenomethionyl-tRNA(Met). ATP + L-Selenomethionine + tRNA(Met) <=> AMP + Diphosphate + Selenomethionyl-tRNA(Met) (R04773, EC 6.1.1.10). Catalysed by methionyl-tRNA synthetase: bhn_I2627.
- Selenite => Hydrogen selenide. Hydrogen selenide + 3 NADP+ + 3 H2O <=> Selenite + 3 NADPH + 5 H+ (R03596, EC 1.8.1.9). Catalysed by thioredoxin reductase (NADPH): bhn_I2238.
- Methylselenic acid => Methaneselenol. 2 NADPH + 2 H+ + Methylselenic acid <=> 2 NADP+ + 2 H2O + Methaneselenol (R09372, EC 1.8.1.9). Catalysed by thioredoxin reductase (NADPH): bhn_I2238.
